Pyruvate metabolism in Extibacter muris DSM 28560
Subsystem of AGORA2 Extibacter muris DSM 28560, a genome-scale metabolic model of Extibacter muris DSM 28560, version 2.01. It holds 19 reactions and 39 genes.

reaction | equation | compartment | EC | gene rule | PMID
AACGLYDH: aldehyde dehydrogenase (aminoacetaldehyde, nad[c]) | Aminoacetaldehyde + H2O + NAD+ <=> Glycine + 2 H+ + NADH | cytosol | 1.2.1.3 | Extibacter_muris_DSM_28560__.RAST.CDS.3978 | -
ACALD: acetaldehyde dehydrogenase (acetylating) | Acetaldehyde + CoA + NAD+ <=> Acetyl-CoA + H+ + NADH | cytosol | 1.2.1.10 | Extibacter_muris_DSM_28560__.RAST.CDS.2941 or Extibacter_muris_DSM_28560__.RAST.CDS.3285 | -
ACCOACL: Acetyl-CoA:carbon-dioxide ligase (ADP-forming) | Acetyl-CoA + Carboxybiotin-carboxyl-carrier protein => Holocarboxylase (biotin covalent bound to Lys residue of apoC) + Malonyl-CoA | cytosol | 6.4.1.2 | Extibacter_muris_DSM_28560__.RAST.CDS.2762 and (Extibacter_muris_DSM_28560__.RAST.CDS.2762 or Extibacter_muris_DSM_28560__.RAST.CDS.782) | -
POR4: Pyruvate-flavodoxin oxidoreductase (EC 1.2.7.-) | Acetyl-CoA + CO2 + Reduced ferredoxin <=> CoA + Oxidized ferredoxin + H+ + Pyruvate | cytosol | 1.2.7.1 | Extibacter_muris_DSM_28560__.RAST.CDS.3590 | -
LDH_D: D-Lactate Dehydrogenase | D-lactate + NAD+ <=> H+ + NADH + Pyruvate | cytosol | 1.1.1.28 | Extibacter_muris_DSM_28560__.RAST.CDS.2153 or Extibacter_muris_DSM_28560__.RAST.CDS.286 | -
PFL: pyruvate formate lyase | CoA + Pyruvate => Acetyl-CoA + Formate | cytosol | 2.3.1.54 | (Extibacter_muris_DSM_28560__.RAST.CDS.3016 or Extibacter_muris_DSM_28560__.RAST.CDS.3965 or Extibacter_muris_DSM_28560__.RAST.CDS.3015 or Extibacter_muris_DSM_28560__.RAST.CDS.1171 or Extibacter_muris_DSM_28560__.RAST.CDS.2371 or Extibacter_muris_DSM_28560__.RAST.CDS.1324) or (Extibacter_muris_DSM_28560__.RAST.CDS.3964 or Extibacter_muris_DSM_28560__.RAST.CDS.1323 or Extibacter_muris_DSM_28560__.RAST.CDS.2372 or Extibacter_muris_DSM_28560__.RAST.CDS.3014 or Extibacter_muris_DSM_28560__.RAST.CDS.1172) | -
PTAr: phosphotransacetylase | Acetyl-CoA + phosphate <=> Acetyl phosphate + CoA | cytosol | 2.3.1.8 | Extibacter_muris_DSM_28560__.RAST.CDS.2023 or Extibacter_muris_DSM_28560__.RAST.CDS.1044 | -
ACKr: acetate kinase | Acetate + ATP <=> Acetyl phosphate + ADP | cytosol | 2.7.2.1 | Extibacter_muris_DSM_28560__.RAST.CDS.2024 | -
ALCD19: alcohol dehydrogenase (glycerol) | D-Glyceraldehyde + H+ + NADH <=> Glycerol + NAD+ | cytosol | 1.1.1.1 | Extibacter_muris_DSM_28560__.RAST.CDS.2941 or Extibacter_muris_DSM_28560__.RAST.CDS.3285 or Extibacter_muris_DSM_28560__.RAST.CDS.1040 or Extibacter_muris_DSM_28560__.RAST.CDS.325 or Extibacter_muris_DSM_28560__.RAST.CDS.3030 or Extibacter_muris_DSM_28560__.RAST.CDS.763 or Extibacter_muris_DSM_28560__.RAST.CDS.584 | -
ALCD4: alcohol dehydrogenase (butanol) | butanol + NAD+ <=> Butanal + H+ + NADH | cytosol | 1.1.1.- | unknown gene and (Extibacter_muris_DSM_28560__.RAST.CDS.4007 or Extibacter_muris_DSM_28560__.RAST.CDS.868 or Extibacter_muris_DSM_28560__.RAST.CDS.1274) | -
DHAPT: Dihydroxyacetone phosphotransferase | glycerone + Phosphoenolpyruvate => Dihydroxyacetone phosphate + Pyruvate | cytosol | 2.7.1.121 | Extibacter_muris_DSM_28560__.RAST.CDS.823 or (Extibacter_muris_DSM_28560__.RAST.CDS.1604 or Extibacter_muris_DSM_28560__.RAST.CDS.824) | -
MGSA: Methylglyoxal Synthase | Dihydroxyacetone phosphate => methylglyoxal + phosphate | cytosol | 4.2.3.3 | Extibacter_muris_DSM_28560__.RAST.CDS.2768 or Extibacter_muris_DSM_28560__.RAST.CDS.2625 | -
LGTHL: Lactoylglutathione Lyase | Reduced glutathione + methylglyoxal => (R)-S-lactoylglutathionate(1-) | cytosol | 4.4.1.5 | Extibacter_muris_DSM_28560__.RAST.CDS.3195 | -
D_LACD: D-Lactate dehydrogenase irreversible | 2 Ferricytochrome c + D-lactate => 2 Ferrocytochrome C + 2 H+ + Pyruvate | cytosol | 1.1.2.4, 1.1.2.5 | Extibacter_muris_DSM_28560__.RAST.CDS.2153 or Extibacter_muris_DSM_28560__.RAST.CDS.286 | -
LDH_D2: D-lactate dehydrogenase | D-lactate + Ubiquinone-8 => Pyruvate + Ubiquinol-8 | cytosol | 1.1.2.4 | Extibacter_muris_DSM_28560__.RAST.CDS.286 or Extibacter_muris_DSM_28560__.RAST.CDS.2153 | -
L_LACD: L-Lactate dehydrogenase, irreversible | 2 Ferricytochrome c + L-lactate => 2 Ferrocytochrome C + 2 H+ + Pyruvate | cytosol | - | Extibacter_muris_DSM_28560__.RAST.CDS.3762 or Extibacter_muris_DSM_28560__.RAST.CDS.1331 | -
L_LACD2: L-Lactate dehydrogenase (ubiquinone) | L-lactate + Ubiquinone-8 => Pyruvate + Ubiquinol-8 | cytosol | 1.1.2.3 | Extibacter_muris_DSM_28560__.RAST.CDS.3762 or Extibacter_muris_DSM_28560__.RAST.CDS.1331 | -
L_LACD3: L-Lactate dehydrogenase (menaquinone) | L-lactate + Menaquinone 8 => Menaquinol 8 + Pyruvate | cytosol | 1.1.2.3 | Extibacter_muris_DSM_28560__.RAST.CDS.1331 or Extibacter_muris_DSM_28560__.RAST.CDS.3762 | -
ME2: Malic Enzyme (NADP) | L-malate + NADP+ => CO2 + NADPH + Pyruvate | cytosol | 1.1.1.40 | Extibacter_muris_DSM_28560__.RAST.CDS.3606 | -

Genes: Extibacter_muris_DSM_28560__.RAST.CDS.3978, Extibacter_muris_DSM_28560__.RAST.CDS.2941, Extibacter_muris_DSM_28560__.RAST.CDS.3285, Extibacter_muris_DSM_28560__.RAST.CDS.2762, Extibacter_muris_DSM_28560__.RAST.CDS.782, Extibacter_muris_DSM_28560__.RAST.CDS.2024, Extibacter_muris_DSM_28560__.RAST.CDS.1040, Extibacter_muris_DSM_28560__.RAST.CDS.325, Extibacter_muris_DSM_28560__.RAST.CDS.3030, Extibacter_muris_DSM_28560__.RAST.CDS.763, Extibacter_muris_DSM_28560__.RAST.CDS.584, Extibacter_muris_DSM_28560__.RAST.CDS.4007, Extibacter_muris_DSM_28560__.RAST.CDS.868, Extibacter_muris_DSM_28560__.RAST.CDS.1274, Extibacter_muris_DSM_28560__.RAST.CDS.823, Extibacter_muris_DSM_28560__.RAST.CDS.1604, Extibacter_muris_DSM_28560__.RAST.CDS.824, Extibacter_muris_DSM_28560__.RAST.CDS.2153, Extibacter_muris_DSM_28560__.RAST.CDS.286, Extibacter_muris_DSM_28560__.RAST.CDS.3195, Extibacter_muris_DSM_28560__.RAST.CDS.3762, Extibacter_muris_DSM_28560__.RAST.CDS.1331, Extibacter_muris_DSM_28560__.RAST.CDS.3606, Extibacter_muris_DSM_28560__.RAST.CDS.2768, Extibacter_muris_DSM_28560__.RAST.CDS.2625, Extibacter_muris_DSM_28560__.RAST.CDS.3016, Extibacter_muris_DSM_28560__.RAST.CDS.3965, Extibacter_muris_DSM_28560__.RAST.CDS.3015, Extibacter_muris_DSM_28560__.RAST.CDS.1171, Extibacter_muris_DSM_28560__.RAST.CDS.2371, Extibacter_muris_DSM_28560__.RAST.CDS.1324, Extibacter_muris_DSM_28560__.RAST.CDS.3964, Extibacter_muris_DSM_28560__.RAST.CDS.1323, Extibacter_muris_DSM_28560__.RAST.CDS.2372, Extibacter_muris_DSM_28560__.RAST.CDS.3014, Extibacter_muris_DSM_28560__.RAST.CDS.1172, Extibacter_muris_DSM_28560__.RAST.CDS.3590, Extibacter_muris_DSM_28560__.RAST.CDS.2023, Extibacter_muris_DSM_28560__.RAST.CDS.1044